Organism: Thermoanaerobacter brockii subsp. finnii Ako-1. Proteins placed by automatic annotation (unreviewed entries).

Sub-pathway: cob(II)yrinate a,c-diamide from sirohydrochlorin (anaerobic route)
Step 10 of 10: cobyrinate a,c-diamide synthase (glutamine-hydrolyzing) (EC 6.3.5.11). Genes: cbiA (Thebr_1949, E8UWU2)
  cob(II)yrinate + 2 L-glutamine + 2 ATP + 2 H2O = cob(II)yrinate a,c diamide + 2 L-glutamate + 2 ADP + 2 phosphate + 2 H(+) [RHEA:26289]

Sub-pathway: adenosylcobalamin from cob(II)yrinate a,c-diamide
Step 5 of 7: adenosylcobinamide-phosphate guanylyltransferase (EC 2.7.7.62); adenosylcobinamide kinase (EC 2.7.1.156). Genes: Thebr_1943 (E8UWT6)
  adenosylcob(III)inamide phosphate + GTP + H(+) = adenosylcob(III)inamide-GDP + diphosphate [RHEA:22712]
  adenosylcob(III)inamide + ATP = adenosylcob(III)inamide phosphate + ADP + H(+) [RHEA:15769]
  adenosylcob(III)inamide + GTP = adenosylcob(III)inamide phosphate + GDP + H(+) [RHEA:15765]
Step 7 of 7: adenosylcobinamide-GDP ribazoletransferase (EC 2.7.8.26). Genes: cobS (Thebr_1942, E8UWT5)
  alpha-ribazole + adenosylcob(III)inamide-GDP = adenosylcob(III)alamin + GMP + H(+) [RHEA:16049]
  alpha-ribazole 5'-phosphate + adenosylcob(III)inamide-GDP = adenosylcob(III)alamin 5'-phosphate + GMP + H(+) [RHEA:23560]

Not placed at a step:
Member: threonine-phosphate decarboxylase (EC 4.1.1.81). Genes: Thebr_1944 (E8UWT7)
  O-phospho-L-threonine + H(+) = (R)-1-aminopropan-2-yl phosphate + CO2 [RHEA:11492]
Other members. Genes: cbiN (Thebr_1934, E8UWT0), cbiM (Thebr_1935, E8UWT1), cobD (Thebr_1947, E8UWU0), cobQ (Thebr_1948, E8UWU1)

Pathway: adenosylcobalamin biosynthesis (cofactor biosynthesis) in Thermoanaerobacter brockii subsp. finnii Ako-1.
